Glycerol degradation via glycerol kinase pathway in Rouxiella badensis

Class: Polyol metabolism. Proteins placed by automatic annotation (unreviewed entries).

Sub-pathway: sn-glycerol 3-phosphate from glycerol
Step 1 of 1: glycerol kinase (EC 2.7.1.30). Genes: glpK (BS640_13935, A0A1X0WDR3)
  glycerol + ATP = sn-glycerol 3-phosphate + ADP + H(+) [RHEA:21644]
